Proline biosynthesis in Gracilinema caldarium DSM 7334

Genome GCF_000219725.1 (Spirochaetota); 3 of 4 orthologous groups present.

- ProB, Glutamate 5-kinase (COG0263; EC 2.7.2.11): SPICA_RS04270 (WP_013968306.1, 267 aa)
- ProA, Gamma-glutamyl phosphate reductase (COG0014; EC 1.2.1.41): SPICA_RS04265 (WP_013968305.1, 423 aa)
- ProC, Pyrroline-5-carboxylate reductase (COG0345; EC 1.5.1.2): SPICA_RS04275 (WP_013968307.1, 276 aa)
Not found in this genome: OCDMu (COG2423)
